Guanine degradation in Epicoccum nigrum

Class: Purine metabolism. Proteins placed by automatic annotation (unreviewed entries).

Sub-pathway: xanthine from guanine
Step 1 of 1: guanine deaminase (EC 3.5.4.3). Genes: B5807_00674 (A0A1Y2MG23)
  guanine + H2O + H(+) = xanthine + NH4(+) [RHEA:14665]
